L-asparagine biosynthesis in Streptococcus halitosis

Class: Amino-acid biosynthesis. Proteins placed by automatic annotation (unreviewed entries).

Sub-pathway: L-asparagine from L-aspartate (ammonia route)
Step 1 of 1: aspartate--ammonia ligase (EC 6.3.1.1). Genes: asnA (DB729_007045, A0A426FVJ5)
  L-aspartate + NH4(+) + ATP = L-asparagine + AMP + diphosphate + H(+) [RHEA:11372]
